A KEGG organism pathway
Organism: Serpula lacrymans (Eukaryotes > Fungi > Basidiomycetes > Agaricomycetes)
The steps and any description are KEGG's general ones. This genome's genes are matched to them by orthology.
Only part of this genome's gene assignments is listed here.

[Reaction sequence 1 (genes listed for only part of it)]
1. Pectin => Pectate. Reaction R02362.
2. Pectate => Digalacturonate. Pectate + H2O <=> Digalacturonate + Pectate (R02360, EC 3.2.1.15). Catalysed by polygalacturonase: SERLADRAFT_371376.
3. Digalacturonate => D-Galacturonate. Digalacturonate + H2O <=> 2 D-Galacturonate (R07413, EC 3.2.1.67). Catalysed by galacturan 1,4-alpha-galacturonidase: SERLADRAFT_414701, SERLADRAFT_416604, SERLADRAFT_416605, SERLADRAFT_453971, SERLADRAFT_463474.

[Further reactions]
UDP-glucose <=> UDP-glucuronate. UDP-glucose + H2O + 2 NAD+ <=> UDP-glucuronate + 2 NADH + 2 H+ (R00286, EC 1.1.1.22). Catalysed by UDPglucose 6-dehydrogenase: SERLADRAFT_463838.
Xylitol <=> D-Xylulose. Xylitol + NAD+ <=> D-Xylulose + NADH + H+ (R01896, EC 1.1.1.14, 1.1.1.9). Catalysed by L-iditol 2-dehydrogenase: SERLADRAFT_413145; D-xylulose reductase: SERLADRAFT_461886.
D-Xylulose <=> D-Xylulose 5-phosphate. ATP + D-Xylulose <=> ADP + D-Xylulose 5-phosphate (R01639, EC 2.7.1.17). Catalysed by xylulokinase: SERLADRAFT_362646, SERLADRAFT_454320.
L-Glyceraldehyde => Glycerol. L-Glyceraldehyde + NADPH + H+ <=> Glycerol + NADP+ (R10563, EC 1.1.1.372). Catalysed by L-glyceraldehyde reductase: SERLADRAFT_462889.
D-Glucose 1-phosphate => UDP-glucose. UTP + D-Glucose 1-phosphate <=> Diphosphate + UDP-glucose (R00289, EC 2.7.7.9). Catalysed by UTP--glucose-1-phosphate uridylyltransferase: SERLADRAFT_355774, SERLADRAFT_361197.
Xylitol <=> D-Xylose. Xylitol + NADP+ <=> D-Xylose + NADPH + H+ (R01431, EC 1.1.1.307, 1.1.1.431). Catalysed by D-xylose reductase: SERLADRAFT_455569.
D-Xylose => Xylitol. Xylitol + NAD+ <=> D-Xylose + NADH + H+ (R09477, EC 1.1.1.307, 1.1.1.430). Catalysed by D-xylose reductase: SERLADRAFT_455569.
Pectate => D-Galacturonate. Pectate + H2O <=> D-Galacturonate + Pectate (R01982, EC 3.2.1.15, 3.2.1.67). Catalysed by polygalacturonase: SERLADRAFT_371376; galacturan 1,4-alpha-galacturonidase: SERLADRAFT_414701, SERLADRAFT_416604, SERLADRAFT_416605, SERLADRAFT_453971, SERLADRAFT_463474.
2-Dehydro-3-deoxy-D-gluconate <=> (4S)-4,6-Dihydroxy-2,5-dioxohexanoate. 2-Dehydro-3-deoxy-D-gluconate + NAD+ <=> (4S)-4,6-Dihydroxy-2,5-dioxohexanoate + NADH + H+ (R01542, EC 1.1.1.127). Catalysed by 2-dehydro-3-deoxy-D-gluconate 5-dehydrogenase: SERLADRAFT_346099.
D-Ribulose <=> D-Ribulose 5-phosphate. ATP + D-Ribulose <=> ADP + D-Ribulose 5-phosphate (R01526, EC 2.7.1.47). Catalysed by D-ribulokinase: SERLADRAFT_459949.
L-Arabitol <=> L-Xylulose. L-Arabitol + NAD+ <=> L-Xylulose + NADH + H+ (R01903, EC 1.1.1.12). Catalysed by L-arabinitol 4-dehydrogenase: SERLADRAFT_473117.
D-Arabitol <=> D-Xylulose. D-Arabitol + NADP+ <=> D-Xylulose + NADPH + H+ (R07143, EC 1.1.1.287). Catalysed by D-arabinitol dehydrogenase (NADP+): SERLADRAFT_345461, SERLADRAFT_457148.
D-Arabitol <=> D-Ribulose. D-Arabitol + NADP+ <=> D-Ribulose + NADPH + H+ (R07144, EC 1.1.1.287). Catalysed by D-arabinitol dehydrogenase (NADP+): SERLADRAFT_345461, SERLADRAFT_457148.

This pathway is Pentose and glucuronate interconversions - Serpula lacrymans.
KEGG pathway sla00040
Class: Metabolism > Carbohydrate metabolism
